L-arginine degradation I (arginase pathway)

Organism: Catharanthus roseus
Source: CroseusCyc enzyme list, placed on PMN pathways by enzyme name (computationally predicted pathway/genome database)

Identifier: ARGASEDEG-PWY
Synonyms: L-arginase degradative pathway; L-glutamate biosynthesis
Pathway class: L-arginine Degradation; L-glutamate Biosynthesis
Evidence in the reference record: computational

Summary (from the reference record of this pathway):
General Background Arginase-mediated L-arginine degradation is widely distributed in the biosphere, and is found in all primary kingdoms [PMID 8759304]. The first step in this process, catalyzed by the enzyme arginase, is the hydrolysis of L-arginine to form L-ornithine and urea. There are many variations of the arginase pathway, since the fate of the products of the arginase reaction may be different in different organisms. Variants of arginase-based L-arginine-degradation pathways include arginine degradation I (arginase pathway), arginine degradation VI (arginase 2 pathway), and arginine degradation VII (arginase 3 pathway). About This Pathway This variant is the "classical" arginase pathway, having the widest distribution. The pathway is found in mammals as well as many bacteria. In this pathway L-arginine is converted into L-glutamate in a series of three steps; following the initial step, catalyzed by arginase, L-ornithine is converted to L-glutamate γ-semialdehyde by ornithine aminotransferase (OAT). L-glutamate γ-semialdehyde undergoes a spontaneous conversion to (S)-1-pyrroline-5-carboxylate, which is then converted in the third step, catalyzed by Δ-1-pyrroline-5-carboxylate dehydrogenase, to L-glutamate. In a subsequent step glutamate dehydrogenase (GDH) removes the amino group from L-glutamate, generating 2-oxoglutarate, which is fed to the TCA cycle (see glutamate degradation I). Such conversion into L-glutamate is a common route for the degradation of amino acids, including L-glutamine, L-histidine, and L-proline (see the pathways glutamine degradation I, histidine degradation I and proline degradation). In mammals, the enzymes catalyzing the reactions of this pathway are present in the mitochondrial matrix. There are two isoforms of mammalian arginases - a mitochondrial form, including the humane arginase type 2, and a cytosolic form, which includes the human arginase type 1. The cytosolic arginases, however, are believed to be involved mostly in the urea cycle (see urea cycle) [PMID 6408859], although this notion has been questioned [PMID 15050972]. Human arginases were found in many tissues, including kidney and prostate, brain, skeletal muscle, placenta, lung, mammary gland, macrophage, uterus, testis, and gut [PMID 9256072, 15050972]. In prokaryotes, this pathway is used for the catabolism of L-arginine as either a carbon or a nitrogen source. Arginases have been detected in and characterized from several species, including bacilii [PMID 2029528, 7540694], agrobacteria [PMID 3758074, 3957872], cyanobacteria [PMID 100070, 10648527], Proteus spp. [PMID 4579440], Thermus aquaticus [PMID 64178], and mycobacteria [PMID 13192096]. However, in most of these cases the fate of L-ornithine is not known [PMID 3534538]. In some cases L-arginine can can be utilized by the organism as both carbon and nitrogen source, while in others it is used only as a nitrogen source. In addition, some organisms possess the enzyme urease, which converts the urea formed by arginase into carbon monoxide and ammonia, a favorite nitrogen source. In some strains, such as Bacillus licheniformis, the pathway is subject to strong catabolite repression during growth on glucose [PMID 5674049]. In some strains, the pathway is also subject to nitrogen catabolite repression. Such regulation is species specific and is not universal [PMID 6124533]. Although this pathway was not originally believed to act in plants, later studies provided evidence for its existence [PMID 18419821, 18621980]. For example, in Pinus sylvestris (Scots pine), this pathway appears to be required to provide the glutamate that is needed for glutamine biosynthesis during the early stages of seed germination [PMID 18621980]. However, further work will be required to determine if this is the only pathway that operates in plants, or whether additional pathways such as arginine degradation VI (arginase 2 pathway) can also contribute to arginine degradation [PMID 18419821, 9576796].

Reaction steps:
1. H2O + L-arginine => urea + L-ornithine (EC 3.5.3.1; ARGINASE-RXN)
   enzyme: arginase, encoded by CRO_110043
2. L-ornithine + 2-oxoglutarate => L-glutamate + L-glutamate 5-semialdehyde (EC 2.6.1.13; ORNITHINE-GLU-AMINOTRANSFERASE-RXN)
   enzyme: ornithine aminotransferase, encoded by CRO_110128
3. L-glutamate 5-semialdehyde + H2O + NAD+ => L-glutamate + NADH + 2 H+ (EC 1.2.1.88; RXN-14116)
   enzyme: 1-pyrroline-5-carboxylate dehydrogenase, encoded by CRO_131160, CRO_100892, CRO_131683

Genes (5): CRO_110043, CRO_110128, CRO_131160, CRO_100892, CRO_131683
